sphingolipid metabolism

Organism: Sorghum bicolor
Source: SorghumCyc 1.0.1 (computationally predicted pathway/genome database)

Identifier: SPHINGOLIPID-SYN-PWY
Pathway class: Fatty Acid and Lipids Degradation; Fatty Acids and Lipids
Expected taxonomic range: Fungi
Evidence: computational

Reaction steps:
1. L-serine + palmitoyl CoA => CO2 + 3-dehydrosphinganine + coenzyme A (EC 2.3.1.50; SERINE-C-PALMITOYLTRANSFERASE-RXN)
   enzyme: serine C-palmitoyltransferase, encoded by Sb09g003830.1 (SB09G003830.1), Sb05g018880.1 (SB05G018880.1), Sb05g018870.1 (SB05G018870.1), Sb03g044700.1 (SB03G044700.1), Sb01g040920.1 (SB01G040920.1)
2. NADPH + 3-dehydrosphinganine => NADP+ + sphinganine (EC 1.1.1.102; 3-DEHYDROSPHINGANINE-REDUCTASE-RXN)
   no enzyme is linked to this step in the database
3. sphinganine + ATP => sphinganine 1-phosphate + ADP (EC 2.7.1.91; SPHINGANINE-KINASE-RXN)
   no enzyme is linked to this step in the database
4. sphinganine 1-phosphate + ADP => sphinganine + ATP (EC 2.7.1.91; DHS-PHOSPHATASE-RXN)
   no enzyme is linked to this step in the database
5. sphinganine + O2 + NADPH => 4-hydroxysphinganine + H2O + NADP+ (EC 1.14.-.-; RXN3O-1380)
   no enzyme is linked to this step in the database
   follows step 2
6. H2O + a phytoceramide => 4-hydroxysphinganine + a carboxylate (EC 3.5.1.23; CERAMIDASE-YEAST-RXN)
   enzyme: ceramidase, encoded by Sb03g028410.1 (SB03G028410.1), Sb03g028400.2 (SB03G028400.2), Sb03g028400.1 (SB03G028400.1)
   follows step 9
7. 4-hydroxysphinganine + ATP => phytosphingosine-1-P + ADP (EC 2.7.1.91; RXN3O-458)
   no enzyme is linked to this step in the database
   follows step 5
8. phytosphingosine-1-P + ADP => ATP + 4-hydroxysphinganine (EC 2.7.1.91; RXN3O-504)
   no enzyme is linked to this step in the database
9. 4-hydroxysphinganine + an aldehyde => a phytoceramide (EC 2.3.1.24; RXN3O-328)
   no enzyme is linked to this step in the database
   follows step 5
10. a phytoceramide + inositol phosphate => inositol-P-ceramide (EC 2.4.1.-; RXN3O-581)
   no enzyme is linked to this step in the database
11. inositol-P-ceramide + GDP-D-mannose => mannosyl-inositol-phosphorylceramide (EC 2.4.1.-; RXN3O-663)
   no enzyme is linked to this step in the database
12. mannosyl-inositol-phosphorylceramide + inositol phosphate => mannosyl-diinositol-phosphorylceramide (EC 2.4.1.-; RXN3O-680)
   no enzyme is linked to this step in the database
13. sphinganine 1-phosphate => palmitaldehyde + phosphoryl-ethanolamine (EC 4.1.2.27; SPHINGANINE-1-PHOSPHATE-ALDOLASE-RXN)
   enzyme: sphingosine-1-phosphate lyase, putative, expressed, encoded by Sb03g009170.1 (SB03G009170.1)
   enzyme: glutamate decarboxylase, putative, expressed, encoded by Sb01g041700.1 (SB01G041700.1), Sb01g009880.1 (SB01G009880.1), Sb07g022670.1 (SB07G022670.1), Sb07g022670.2 (SB07G022670.2), Sb07g022670.3 (SB07G022670.3), Sb06g018050.1 (SB06G018050.1), Sb06g018130.1 (SB06G018130.1)
   follows step 3

Genes (16): Sb09g003830.1, Sb05g018880.1, Sb05g018870.1, Sb03g044700.1, Sb01g040920.1, Sb03g028410.1, Sb03g028400.2, Sb03g028400.1, Sb03g009170.1, Sb01g041700.1, Sb01g009880.1, Sb07g022670.1, Sb07g022670.2, Sb07g022670.3, Sb06g018050.1, Sb06g018130.1
